Phosphatidylglycerol biosynthesis in Polysphondylium violaceum

Class: Phospholipid metabolism. Proteins placed by automatic annotation (unreviewed entries).

Sub-pathway: phosphatidylglycerol from CDP-diacylglycerol
Step 1 of 2: CDP-diacylglycerol--glycerol-3-phosphate 1-phosphatidyltransferase (EC 2.7.8.5). Genes: CYY_007688 (A0A8J4UXV7)
  a CDP-1,2-diacyl-sn-glycerol + sn-glycerol 3-phosphate = a 1,2-diacyl-sn-glycero-3-phospho-(1'-sn-glycero-3'-phosphate) + CMP + H(+) [RHEA:12593]
